Transport of nucleosides and free purine and pyrimidine bases across the plasma membrane

Organism: Saccharomyces cerevisiae
Source: Reactome R-SCE-83936

Inferred computationally, by protein orthology, from the curated human pathway; names of forms and residue numbers follow that pathway's proteins.

Parent pathway: Transport of vitamins, nucleosides, and related molecules

Evidence (PubMed): 12527552, 12838422, 9435697, 9124315, 10455109, 12856181, 11032837, 12110519

Steps, following the curated links (steps without a link are placed after those that make their inputs):

Step 1: SLC29A3 transports nucleosides from lysosomal lumen to cytosol
nucleosides [lysosomal lumen] => nucleosides [cytosol]
Catalyst: FUN26(1-475) [lysosomal membrane], nucleoside transmembrane transporter activity
Where:
  nucleosides = any of Ade-Rib, Cyt-Rib, Gua-Rib, Ino, Thy-dRib, Ura-Rib, Ade
  Ade-Rib = adenosine
  Cyt-Rib = cytidine
  Gua-Rib = guanosine
  Ino = inosine
  Thy-dRib = thymidine
  Ura-Rib = uridine
  Ade = adenine
Evidence (PubMed): 18940313, 15701636
Leads to: step 4, step 2

Step 2: Equilibrative transport (export) of nucleosides and free bases by solute carrier family 29 (nucleoside transporters), member 2
ligands of SLC29A2 [cytosol] => ligands of SLC29A2 [extracellular region]
Catalyst: FUN26(1-456) [plasma membrane], nucleoside transmembrane transporter activity
Where:
  ligands of SLC29A2 = any of Ade, Ade-Rib, Cyt-Rib, Cyt, Gua, Gua-Rib, Hyp, Ino, Thy-dRib, Thy, Ura, Ura-Rib
  Cyt = cytosine
  Gua = guanine
  Hyp = hypoxanthine
  Thy = thymine
  Ura = uracil
Evidence (PubMed): 9478986

Step 3: Equilibrative transport (import) of nucleosides and free bases by solute carrier family 29 (nucleoside transporters), member 2
ligands of SLC29A2 [extracellular region] => ligands of SLC29A2 [cytosol]
Catalyst: FUN26(1-456) [plasma membrane], nucleoside transmembrane transporter activity
Evidence (PubMed): 9478986
Leads to: step 6

Step 4: Equilibrative transport (export) of nucleosides and free bases by solute carrier family 29 (nucleoside transporters), member 1
ligands of SLC28A3 & 29A1 [cytosol] => ligands of SLC28A3 & 29A1 [extracellular region]
Catalyst: FUN26(2-456) [plasma membrane], nucleoside transmembrane transporter activity
Where:
  ligands of SLC28A3 & 29A1 = any of Ade-Rib, Cyt-Rib, Gua-Rib, Ino, Thy-dRib, Ura-Rib
Evidence (PubMed): 8986748

Step 5: Equilibrative transport (import) of nucleosides and free bases by solute carrier family 29 (nucleoside transporters), member 1
ligands of SLC28A3 & 29A1 [extracellular region] => ligands of SLC28A3 & 29A1 [cytosol]
Catalyst: FUN26(2-456) [plasma membrane], nucleoside transmembrane transporter activity
Evidence (PubMed): 8986748
Leads to: step 6

Step 6: SLC29A3 transports nucleosides from cytosol to lysosomal lumen
nucleosides [cytosol] => nucleosides [lysosomal lumen]
Catalyst: FUN26(1-475) [lysosomal membrane], nucleoside transmembrane transporter activity
Evidence (PubMed): 15701636

Step 7: ADP-ATP translocase maintains a high ADP:ATP ratio in the matrix
ATP [mitochondrial matrix] + ADP [cytosol] => ATP [cytosol] + ADP [mitochondrial matrix]
Catalyst: ANT homodimer [mitochondrial inner membrane], adenine transmembrane transporter activity
Where:
  ANT homodimer = any of SLC25A5 dimer, SLC25A6 dimer
  SLC25A5 dimer = complex of 2 SLC25A5 (PET9)
  SLC25A6 dimer = complex of 2 Homologues of SLC25A6
  Homologues of SLC25A6 = any of SLC25A6 (AAC1), SLC25A6 (AAC3), SLC25A5 (PET9)
Evidence (PubMed): 2648994, 9587671, 5840415, 5857365

Genes (4): AAC1, AAC3, FUN26, PET9